Organism: Zoysia japonica

Inferred computationally, by protein orthology, from the curated rice pathway; names of forms and residue numbers follow that pathway's proteins.

Steps (the source gives no order; links and order are inferred where one step's product is used by another):

Reaction 1: glycine+5,10-CH2-THF -> serine+THF
Reaction: Gly + 5,10-methylene-THF => L-Ser + THF
Compartment: mitochondrial matrix
Where:
  Gly = glycine
  5,10-methylene-THF = (6R)-5,10-methylenetetrahydrofolate(2-)
  L-Ser = L-serine zwitterion
  THF = (6S)-5,6,7,8-tetrahydrofolate(2-)
Followed by: step 2

Reaction 2: glycine+NAD+THF -> 5,10-ch2-THF+CO2+NH3+NADH
Reaction: Gly + NAD+ + THF => 5,10-methylene-THF + CO2 + NADH + NH3
Compartment: mitochondrial matrix
Catalyst: GDC, glycine dehydrogenase (decarboxylating) activity (EC 1.4.4.2)
Where:
  GDC = complex of Ghost homologue of GDC-H, Homologues of 2-oxoglutarate dehydrogenase, Ghost homologue of GDC-P, Ghost homologue of GDC-T
  Homologues of 2-oxoglutarate dehydrogenase = any of Zjn_sc00005.1.g01570.1.sm.mkhc, Zjn_sc00016.1.g03830.1.sm.mkhc
Followed by: step 1

Reaction 3: glycolate+O2 -> glyoxylate+H2O2
Reaction: glycolate => glyoxylate
Compartment: peroxisomal matrix
Catalyst: Homologues of Glycolate oxidase, (S)-2-hydroxy-acid oxidase activity (EC 1.1.3.15)
Where:
  Homologues of Glycolate oxidase = any of Zjn_sc00148.1.g00680.1.sm.mkhc, Zjn_sc00001.1.g03660.1.am.mkhc, Zjn_sc00013.1.g06370.1.sm.mkhc, Zjn_sc00004.1.g10440.1.sm.mkhc, Zjn_sc00023.1.g03640.1.am.mkhc
Followed by: step 4

Reaction 4: glyoxylate+glutamate -> glycine+alpha-ketoglutarate
Reaction: L-Glu + glyoxylate => Gly + 2OG
Compartment: peroxisomal matrix
Catalyst: Zjn_sc00160.1.g00200.1.sm.mkhc, glycine:2-oxoglutarate transaminase activity (EC 2.6.1.4)
Where:
  L-Glu = L-glutamic acid
  2OG = 2-oxoglutarate(2-)

Reaction 5: D-ribulose-1,5-bisphosphate+O2 -> 2-phosphoglycolate+3-phosphoglycerate
Reaction: D-ribulose-1,5-bisphosphate + O2 => 2-phosphoglycolate + 3PG
Compartment: chloroplast
Catalyst: RuBisCO, ribulose-bisphosphate carboxylase activity (EC 4.1.1.39)
Where:
  D-ribulose-1,5-bisphosphate = D-ribose 1,5-bisphosphate
  2-phosphoglycolate = 2-phosphoglycolic acid
  3PG = 3-phosphonato-D-glycerate(3-)
  RuBisCO = complex of Homologues of rbcS, Ghost homologue of rbcL
  Homologues of rbcS = any of Zjn_sc00010.1.g04310.1.am.mk, Zjn_sc00010.1.g04290.1.sm.mkhc, Zjn_sc00010.1.g04340.1.am.mk, Zjn_sc00010.1.g04320.1.am.mk

Participating genes (12): Zjn_sc00001.1.g03660.1.am.mkhc, Zjn_sc00004.1.g10440.1.sm.mkhc, Zjn_sc00005.1.g01570.1.sm.mkhc, Zjn_sc00010.1.g04290.1.sm.mkhc, Zjn_sc00010.1.g04310.1.am.mk, Zjn_sc00010.1.g04320.1.am.mk, Zjn_sc00010.1.g04340.1.am.mk, Zjn_sc00013.1.g06370.1.sm.mkhc, Zjn_sc00016.1.g03830.1.sm.mkhc, Zjn_sc00023.1.g03640.1.am.mkhc, Zjn_sc00148.1.g00680.1.sm.mkhc, Zjn_sc00160.1.g00200.1.sm.mkhc

These steps make up the pathway: Photorespiration
Plant Reactome R-ZJA-1119312; GO: photorespiration (GO:0009853)

Part of: Metabolism and regulation